Phosphatidylinositol phosphate biosynthesis in Pseudonocardia broussonetiae

Class: Phospholipid metabolism. Proteins placed by automatic annotation (unreviewed entries).

Member. Genes: HOP40_23400 (A0A6M6JP65)
  1,2-di-(9Z-octadecenoyl)-sn-glycero-3-cytidine-5'-diphosphate + 1D-myo-inositol 3-phosphate = 1,2-di-(9Z-octadecenoyl)-sn-glycero-3-phospho-(1D-myo-inositol-3-phosphate) + CMP + H(+) [RHEA:61216]
  a CDP-1,2-diacyl-sn-glycerol + 1D-myo-inositol 3-phosphate = a 1,2-diacyl-sn-glycero-3-phospho-(1D-myo-inositol-3-phosphate) + CMP + H(+) [RHEA:60504]
